# Proteasome - Thermoplasma volcanium
KEGG pathway tvo03050
Organism: Thermoplasma volcanium (Prokaryotes > Archaea > Thermoplasmatota > Thermoplasma)
Genes are placed on KEGG's reference pathway by orthology. The organism may not use every step.
Class: Genetic Information Processing > Folding, sorting and degradation

[Genes]
TVG0317752: proteasome alpha subunit [K03432; EC 3.4.25.1]
TVG0656650: proteasome beta subunit [K03433; EC 3.4.25.1]
